# Lipid metabolism > phytosterol biosynthesis > plant sterol pathway > sterol delta7 reductase

Organism: Daucus carota
Source: MapMan bin assignment (PLAZA 5.0)

Genes assigned to this bin (1):
- DCAR_001417

Identifier: 5.5.1.6
Parent bin: Lipid metabolism > phytosterol biosynthesis > plant sterol pathway
